# Other glycan degradation - Akkermansia massiliensis
KEGG pathway amak00511
Organism: Akkermansia massiliensis (Prokaryotes > Bacteria > Verrucomicrobiota > Akkermansia)
The steps and any description are KEGG's general ones. This genome's genes are matched to them by orthology.
Class: Metabolism > Glycan biosynthesis and metabolism

[Genes]
- J5W79_05840: exo-alpha-sialidase [K01186; EC 3.2.1.18]
- J5W79_07140: exo-alpha-sialidase [K01186; EC 3.2.1.18]
- J5W79_11795: exo-alpha-sialidase [K01186; EC 3.2.1.18]
- J5W79_01875: DUF4982 domain-containing protein [K01190; EC 3.2.1.23]
- J5W79_05855: discoidin domain-containing protein [K01190; EC 3.2.1.23]
- J5W79_07580: hypothetical protein [K01190; EC 3.2.1.23]
- J5W79_09705: glycoside hydrolase family 2 protein [K01190; EC 3.2.1.23]
- J5W79_09710: discoidin domain-containing protein [K01190; EC 3.2.1.23]
- J5W79_02245: beta-N-acetylhexosaminidase [K12373; EC 3.2.1.52]
- J5W79_04685: beta-N-acetylhexosaminidase [K12373; EC 3.2.1.52]
- J5W79_05585: beta-N-acetylhexosaminidase [K12373; EC 3.2.1.52]
- J5W79_06480: beta-N-acetylhexosaminidase [K12373; EC 3.2.1.52]
- J5W79_07035: beta-N-acetylhexosaminidase [K12373; EC 3.2.1.52]
- J5W79_09725: beta-N-acetylhexosaminidase [K12373; EC 3.2.1.52]
- J5W79_10805: beta-N-acetylhexosaminidase [K12373; EC 3.2.1.52]
- J5W79_10810: beta-N-acetylhexosaminidase [K12373; EC 3.2.1.52]
- J5W79_12560: family 20 glycosylhydrolase [K12373; EC 3.2.1.52]
- J5W79_12625: beta-N-acetylhexosaminidase [K12373; EC 3.2.1.52]
- J5W79_00055: alpha-L-fucosidase [K01206; EC 3.2.1.51]
- J5W79_01020: alpha-L-fucosidase [K01206; EC 3.2.1.51]
- J5W79_02455: alpha-L-fucosidase [K01206; EC 3.2.1.51]
- J5W79_05690: alpha-L-fucosidase [K01206; EC 3.2.1.51]
- J5W79_00095: glycoside hydrolase family 95 protein [K15923; EC 3.2.1.51]
- J5W79_01245: glycoside hydrolase N-terminal domain-containing protein [K15923; EC 3.2.1.51]
- J5W79_04180: glycoside hydrolase N-terminal domain-containing protein [K15923; EC 3.2.1.51]
